Organism: Selaginella moellendorffii
Source: MapMan bin assignment (PLAZA 5.0)

Genes assigned to this bin (2):
- SMO116G0322
- SMO175G0013

MapMan bin: Cell cycle organisation > cytokinesis > cell-plate formation > cell-plate-SNARE assembly protein (SEC11/KEULE)
Identifier: 13.4.2.4
Parent bin: Cell cycle organisation > cytokinesis > cell-plate formation
